L-valine biosynthesis in Streptomyces triticiradicis

Class: Amino-acid biosynthesis. Proteins placed by automatic annotation (unreviewed entries).

Sub-pathway: L-valine from pyruvate
Step 1 of 4: acetolactate synthase (EC 2.2.1.6). Genes: ilvN (F8144_26820, A0A7J5DA58), F8144_26815 (A0A7J5DA67)
  2 pyruvate + H(+) = (2S)-2-acetolactate + CO2 [RHEA:25249]
Step 2 of 4: ketol-acid reductoisomerase (NADP(+)) (EC 1.1.1.86); ketol-acid reductoisomerase [NAD(P)(+)] (EC 1.1.1.383). Genes: ilvC (F8144_26825, A0A7J5DAW8)
  (2R)-2,3-dihydroxy-3-methylbutanoate + NADP(+) = (2S)-2-acetolactate + NADPH + H(+) [RHEA:22068]
  (2R,3R)-2,3-dihydroxy-3-methylpentanoate + NADP(+) = (S)-2-ethyl-2-hydroxy-3-oxobutanoate + NADPH + H(+) [RHEA:13493]
Step 3 of 4: dihydroxy-acid dehydratase (EC 4.2.1.9). Genes: ilvD (F8144_39800, A0A7J5D3R4)
  (2R,3R)-2,3-dihydroxy-3-methylpentanoate = (S)-3-methyl-2-oxopentanoate + H2O [RHEA:27694]
  (2R)-2,3-dihydroxy-3-methylbutanoate = 3-methyl-2-oxobutanoate + H2O [RHEA:24809]
Step 4 of 4: branched-chain-amino-acid transaminase (EC 2.6.1.42). Genes: F8144_26905 (A0A7J5DAG6)
  L-valine + 2-oxoglutarate = 3-methyl-2-oxobutanoate + L-glutamate [RHEA:24813]
  L-leucine + 2-oxoglutarate = 4-methyl-2-oxopentanoate + L-glutamate [RHEA:18321]
  L-isoleucine + 2-oxoglutarate = (S)-3-methyl-2-oxopentanoate + L-glutamate [RHEA:24801]
